A KEGG organism pathway
Organism: Bombus fervidus (golden northern bumble bee)
The steps and any description are KEGG's general ones. This genome's genes are matched to them by orthology.
Only part of this genome's gene assignments is listed here.

## Reactions
- (1R,2S)-Naphthalene 1,2-oxide => (1R)-Hydroxy-(2R)-glutathionyl-1,2-dihydronaphthalene. (1R,2S)-Naphthalene 1,2-oxide + Glutathione <=> (1R)-Hydroxy-(2R)-glutathionyl-1,2-dihydronaphthalene (R07002, EC 2.5.1.18). Catalysed by prostaglandin-H2 D-isomerase / glutathione transferase: LOC139989861 (139989861), Gsts4 (139990202).
- (1S,2R)-Naphthalene 1,2-oxide => (1R)-Glutathionyl-(2R)-hydroxy-1,2-dihydronaphthalene. (1S,2R)-Naphthalene 1,2-oxide + Glutathione <=> (1R)-Glutathionyl-(2R)-hydroxy-1,2-dihydronaphthalene (R07003, EC 2.5.1.18). Catalysed by prostaglandin-H2 D-isomerase / glutathione transferase: LOC139989861, Gsts4.
- (1S,2R)-Naphthalene 1,2-oxide => (1S)-Hydroxy-(2S)-glutathionyl-1,2-dihydronaphthalene. (1S,2R)-Naphthalene 1,2-oxide + Glutathione <=> (1S)-Hydroxy-(2S)-glutathionyl-1,2-dihydronaphthalene (R07004, EC 2.5.1.18). Catalysed by prostaglandin-H2 D-isomerase / glutathione transferase: LOC139989861, Gsts4.
- 1-Nitronaphthalene-7,8-oxide => 1-Nitro-7-hydroxy-8-glutathionyl-7,8-dihydronaphthalene. 1-Nitronaphthalene-7,8-oxide + Glutathione <=> 1-Nitro-7-hydroxy-8-glutathionyl-7,8-dihydronaphthalene (R07023, EC 2.5.1.18). Catalysed by prostaglandin-H2 D-isomerase / glutathione transferase: LOC139989861, Gsts4.
- 1-Nitronaphthalene-7,8-oxide => 1-Nitro-7-glutathionyl-8-hydroxy-7,8-dihydronaphthalene. 1-Nitronaphthalene-7,8-oxide + Glutathione <=> 1-Nitro-7-glutathionyl-8-hydroxy-7,8-dihydronaphthalene (R07024, EC 2.5.1.18). Catalysed by prostaglandin-H2 D-isomerase / glutathione transferase: LOC139989861, Gsts4.
- 1-Nitronaphthalene-5,6-oxide => 1-Nitro-5-hydroxy-6-glutathionyl-5,6-dihydronaphthalene. 1-Nitronaphthalene-5,6-oxide + Glutathione <=> 1-Nitro-5-hydroxy-6-glutathionyl-5,6-dihydronaphthalene (R07025, EC 2.5.1.18). Catalysed by prostaglandin-H2 D-isomerase / glutathione transferase: LOC139989861, Gsts4.
- 1-Nitronaphthalene-5,6-oxide => 1-Nitro-5-glutathionyl-6-hydroxy-5,6-dihydronaphthalene. 1-Nitronaphthalene-5,6-oxide + Glutathione <=> 1-Nitro-5-glutathionyl-6-hydroxy-5,6-dihydronaphthalene (R07026, EC 2.5.1.18). Catalysed by prostaglandin-H2 D-isomerase / glutathione transferase: LOC139989861, Gsts4.
- Bromobenzene-3,4-oxide => 3,4-Dihydro-3-hydroxy-4-S-glutathionyl bromobenzene. Bromobenzene-3,4-oxide + Glutathione <=> 3,4-Dihydro-3-hydroxy-4-S-glutathionyl bromobenzene (R07069, EC 2.5.1.18). Catalysed by prostaglandin-H2 D-isomerase / glutathione transferase: LOC139989861, Gsts4.
- Bromobenzene-2,3-oxide => 2,3-Dihydro-2-S-glutathionyl-3-hydroxy bromobenzene. Bromobenzene-2,3-oxide + Glutathione <=> 2,3-Dihydro-2-S-glutathionyl-3-hydroxy bromobenzene (R07070, EC 2.5.1.18). Catalysed by prostaglandin-H2 D-isomerase / glutathione transferase: LOC139989861, Gsts4.
- Benzo[a]pyrene-7,8-dihydrodiol => 7,8-Dihydro-7-hydroxy-8-S-glutathionyl-benzo[a]pyrene. Benzo[a]pyrene-7,8-dihydrodiol + Glutathione <=> 7,8-Dihydro-7-hydroxy-8-S-glutathionyl-benzo[a]pyrene + H2O (R07084, EC 2.5.1.18). Catalysed by prostaglandin-H2 D-isomerase / glutathione transferase: LOC139989861, Gsts4.
- Benzo[a]pyrene-4,5-oxide => 4,5-Dihydro-4-hydroxy-5-S-glutathionyl-benzo[a]pyrene. Benzo[a]pyrene-4,5-oxide + Glutathione <=> 4,5-Dihydro-4-hydroxy-5-S-glutathionyl-benzo[a]pyrene (R07083, EC 2.5.1.18). Catalysed by prostaglandin-H2 D-isomerase / glutathione transferase: LOC139989861, Gsts4.
- 2,2-Dichloroacetaldehyde => S-(2,2-Dichloro-1-hydroxy)ethyl glutathione. 2,2-Dichloroacetaldehyde + Glutathione <=> S-(2,2-Dichloro-1-hydroxy)ethyl glutathione (R07091, EC 2.5.1.18). Catalysed by prostaglandin-H2 D-isomerase / glutathione transferase: LOC139989861, Gsts4.
- 1,1-Dichloroethylene epoxide => 2-(S-Glutathionyl)acetyl chloride. 1,1-Dichloroethylene epoxide + Glutathione <=> 2-(S-Glutathionyl)acetyl chloride + Hydrochloric acid (R07092, EC 2.5.1.18). Catalysed by prostaglandin-H2 D-isomerase / glutathione transferase: LOC139989861, Gsts4.
- 2-(S-Glutathionyl)acetyl chloride => 2-(S-Glutathionyl)acetyl glutathione. 2-(S-Glutathionyl)acetyl chloride + Glutathione <=> 2-(S-Glutathionyl)acetyl glutathione + Hydrochloric acid (R07094, EC 2.5.1.18). Catalysed by prostaglandin-H2 D-isomerase / glutathione transferase: LOC139989861, Gsts4.
- Chloroacetyl chloride => S-(2-Chloroacetyl)glutathione. Chloroacetyl chloride + Glutathione <=> S-(2-Chloroacetyl)glutathione + Hydrochloric acid (R07093, EC 2.5.1.18). Catalysed by prostaglandin-H2 D-isomerase / glutathione transferase: LOC139989861, Gsts4.
- Trichloroethene => S-(1,2-Dichlorovinyl)glutathione. Trichloroethene + Glutathione <=> S-(1,2-Dichlorovinyl)glutathione + Hydrochloric acid (R07100, EC 2.5.1.18). Catalysed by prostaglandin-H2 D-isomerase / glutathione transferase: LOC139989861, Gsts4.
- 2-Bromoacetaldehyde => S-(Formylmethyl)glutathione. 2-Bromoacetaldehyde + Glutathione <=> S-(Formylmethyl)glutathione + Hydrobromic acid (R07116, EC 2.5.1.18). Catalysed by prostaglandin-H2 D-isomerase / glutathione transferase: LOC139989861, Gsts4.
- 1,2-Dibromoethane => Glutathione episulfonium ion. 1,2-Dibromoethane + Glutathione + H+ <=> Glutathione episulfonium ion + 2 Hydrobromic acid (R07113, EC 2.5.1.18). Catalysed by prostaglandin-H2 D-isomerase / glutathione transferase: LOC139989861, Gsts4.
- Aflatoxin B1-exo-8,9-epoxide => Aflatoxin B1exo-8,9-epoxide-GSH. Aflatoxin B1-exo-8,9-epoxide + Glutathione <=> Aflatoxin B1exo-8,9-epoxide-GSH (R09409, EC 2.5.1.18). Catalysed by prostaglandin-H2 D-isomerase / glutathione transferase: LOC139989861, Gsts4.

The pathway described above: Metabolism of xenobiotics by cytochrome P450 - Bombus fervidus (golden northern bumble bee)
KEGG pathway bfer00980
Class: Metabolism > Xenobiotics biodegradation and metabolism
